A KEGG organism pathway
Organism: Oceanobacillus zhaokaii (Prokaryotes > Bacteria > Bacilli > Oceanobacillus)
Genes are placed on KEGG's reference pathway by orthology. The organism may not use every step.

[Reactions]
di-trans,poly-cis-Undecaprenyl diphosphate => di-trans,poly-cis-Undecaprenyl phosphate. di-trans,poly-cis-Undecaprenyl diphosphate + H2O <=> di-trans,poly-cis-Undecaprenyl phosphate + Orthophosphate (R05627, EC 3.6.1.27). Catalysed by undecaprenyl-diphosphatase: CUC15_01780, CUC15_07285.
UDP-N-acetyl-D-glucosamine + di-trans,poly-cis-Undecaprenyl phosphate => N-Acetyl-alpha-D-glucosaminyl-diphospho-ditrans,octacis-undecaprenol. UDP-N-acetyl-D-glucosamine + di-trans,poly-cis-Undecaprenyl phosphate <=> N-Acetyl-alpha-D-glucosaminyl-diphospho-ditrans,octacis-undecaprenol + UMP (R12859, EC 2.7.8.33). Catalysed by UDP-GlcNAc:undecaprenyl-phosphate/decaprenyl-phosphate GlcNAc-1-phosphate transferase: CUC15_17280, CUC15_17345.
N-Acetyl-alpha-D-glucosaminyl-diphospho-ditrans,octacis-undecaprenol + UDP-N-acetyl-D-mannosamine => N-Acetyl-beta-D-mannosaminyl-(1->4)-N-acetyl-alpha-D-glucosaminyl-diphospho-ditrans,octacis-undecaprenol. UDP-N-acetyl-D-mannosamine + N-Acetyl-alpha-D-glucosaminyl-diphospho-ditrans,octacis-undecaprenol <=> N-Acetyl-beta-D-mannosaminyl-(1->4)-N-acetyl-alpha-D-glucosaminyl-diphospho-ditrans,octacis-undecaprenol + UDP (R06129, EC 2.4.1.187). Catalysed by N-acetylglucosaminyldiphosphoundecaprenol N-acetyl-beta-D-mannosaminyltransferase: CUC15_17240.
UDP-N-acetyl-alpha-D-glucosamine => UDP-2-acetamido-4-dehydro-2,6-dideoxyglucose. UDP-N-acetyl-alpha-D-glucosamine <=> UDP-2-acetamido-4-dehydro-2,6-dideoxyglucose + H2O (R10266, EC 4.2.1.135). Catalysed by UDP-N-acetylglucosamine 4,6-dehydratase: CUC15_16690, CUC15_18355.
UDP-D-glucose + 1,2-Diacyl-sn-glycerol => beta-Glc-DAG. UDP-D-glucose + 1,2-Diacyl-sn-glycerol <=> UDP + beta-Glc-DAG (R12898, EC 2.4.1.315). Catalysed by processive 1,2-diacylglycerol beta-glucosyltransferase: CUC15_08030, CUC15_14555.
UDP-D-glucose + beta-Glc-DAG => Glc2-DAG. UDP-D-glucose + beta-Glc-DAG <=> UDP + Glc2-DAG (R12899, EC 2.4.1.315). Catalysed by processive 1,2-diacylglycerol beta-glucosyltransferase: CUC15_08030, CUC15_14555.
Phosphatidylglycerol + Glc2-DAG => GroP-Glc2DAG. Phosphatidylglycerol + Glc2-DAG <=> 1,2-Diacyl-sn-glycerol + GroP-Glc2DAG (R12900, EC 2.7.8.20). Catalysed by lipoteichoic acid synthase: CUC15_11230, CUC15_18560.
Phosphatidylglycerol + GroP-Glc2DAG => Polyglycerolphosphate lipoteichoic acid. n Phosphatidylglycerol + GroP-Glc2DAG <=> n 1,2-Diacyl-sn-glycerol + Polyglycerolphosphate lipoteichoic acid (R12901). Catalysed by lipoteichoic acid synthase: CUC15_11230, CUC15_18560.
Phosphatidylglycerol + GroP-Gal-Glc-DAG => Polyglycerolphosphate lipoteichoic acid. n Phosphatidylglycerol + GroP-Gal-Glc-DAG <=> n 1,2-Diacyl-sn-glycerol + Polyglycerolphosphate lipoteichoic acid (R12813). Catalysed by lipoteichoic acid synthase: CUC15_11230, CUC15_18560.

[Other genes on the map]
CUC15_04490: LytR family transcriptional regulator [K01005; EC 2.7.8.-]
CUC15_07130: LytR family transcriptional regulator [K01005; EC 2.7.8.-]
CUC15_14335: transcriptional regulator LytR [K01005; EC 2.7.8.-]
CUC15_17250: LytR family transcriptional regulator [K01005; EC 2.7.8.-]

This pathway is Teichoic acid biosynthesis - Oceanobacillus zhaokaii.
KEGG pathway ocn00552
Class: Metabolism > Glycan biosynthesis and metabolism
